One subsystem of EMBL GEMs Streptomyces griseoplanus NRRL B 3064, a genome-scale metabolic model of Streptomyces griseoplanus NRRL B 3064: 6 reactions and 3 genes.
The model file names no subsystems; reactions are grouped by the subsystem or pathway that their identifiers have in BiGG, VMH, KEGG or MetaCyc, so a group may be only a fragment of its pathway.

- H2O + Xylan (4 backbone units, 1 glcur side chain) <=> D-Glucuronate + Xylotetraose in the cytosol. Alpha-glucuronidase, de-branching xylan, encoded by WP_055585960.1.
- 3 H2O + Xylotetraose <=> 4 D-Xylose in the cytosol. Exo-xylosidase, encoded by WP_055589093.1.
- 2 H2O + Xylotriose <=> 3 D-Xylose in the cytosol. Exo-xylosidase, encoded by WP_055589093.1.
- H2O + Xylobiose <=> 2 D-Xylose in the cytosol. Exo-xylosidase, encoded by WP_055589093.1.
- H2O + Xylan (12 backbone units, 3 glcur side chain) => Xylan (4 backbone units, 1 glcur side chain) + Xylan (8 backbone units, 2 glcur side chain) in the extracellular space. Xylanase (endo-acting) (extracellular), encoded by WP_055586995.1.
- H2O + Xylan (8 backbone units, 2 glcur side chain) => 2 Xylan (4 backbone units, 1 glcur side chain) in the extracellular space. Xylanase (endo-acting) (extracellular), encoded by WP_055586995.1.

Genes: WP_055585960.1, WP_055586995.1, WP_055589093.1

Subsystem: Xylan Metabolism